# LOC104249621 targets (part 5 of 5)

Organism: Nicotiana sylvestris
Source: PlantRegMap

Genes with the motif in their promoter, continued:
LOC104215093, LOC104246673, LOC104218789, LOC104210900, LOC104242050, LOC104246333, LOC104249508, LOC104242461
